beta-Lactam resistance - Kinneretia aquatilis
KEGG pathway paqa01501
Organism: Kinneretia aquatilis (Prokaryotes > Bacteria > Betaproteobacteria > Roseateles)
Derived from the reference map by orthology, which does not show that the pathway is active here.
Class: Human Diseases > Drug resistance: antimicrobial

Interactions and regulation (reference wiring, genes placed by orthology):
  Key: -> activation, -| inhibition, => induced expression, =| repressed expression, --- binding, -+- dissociation, ..> indirect effect, -/- lost interaction, ... state change.
  nagZ -| K9V56_001270 [blaI] group (K9V56_001270 [blaI], K9V56_001605 [blaI], K9V56_007895 [blaI], K9V56_020685 [blaI]) (indirect effect)
  K9V56_001270 [blaI] group =| bla
  bla -| beta-Lactam antibiotics
  beta-Lactam antibiotics -| K9V56_005025 [mrcA]/K9V56_013535 [mrcA]; mrdA; K9V56_005480 [ftsI]/K9V56_005485 [ftsI]; the complex of K9V56_008255 [acrB] group (K9V56_008255 [acrB], K9V56_008540 [acrB], K9V56_009635 [acrB], K9V56_012060 [acrB], K9V56_012225 [acrB], K9V56_012330 [acrB], K9V56_017145 [acrB]) + K9V56_008250 [acrA] group (K9V56_008250 [acrA], K9V56_008535 [acrA], K9V56_009630 [acrA], K9V56_012065 [acrA], K9V56_012230 [acrA], K9V56_012335 [acrA], K9V56_017150 [acrA]) + K9V56_009650 [tolC] group (K9V56_009650 [tolC], K9V56_014630 [tolC], K9V56_008545 [oprM], K9V56_011575 [oprM])
  beta-Lactam antibiotics -> K9V56_001980 [ampG]/K9V56_003625 [ampG] (indirect effect)
  beta-Lactam antibiotics -> K9V56_001275 [blaR1]/K9V56_001610 [blaR1]/K9V56_007900 [blaR1]
  K9V56_001275 [blaR1]/K9V56_001610 [blaR1]/K9V56_007900 [blaR1] -| K9V56_001270 [blaI] group
  K9V56_001980 [ampG]/K9V56_003625 [ampG] -> nagZ (indirect effect)

Genes:
  K9V56_001980: MFS transporter [K08218]
  K9V56_003625: MFS transporter [K08218]
  nagZ (K9V56_003620): beta-N-acetylhexosaminidase [K01207; EC 3.2.1.52]
  nagZ (K9V56_016640): beta-N-acetylhexosaminidase [K01207; EC 3.2.1.52]
  K9V56_001275: M56 family metallopeptidase [K02172]
  K9V56_001610: M56 family metallopeptidase [K02172]
  K9V56_007900: M56 family metallopeptidase [K02172]
  K9V56_001270: BlaI/MecI/CopY family transcriptional regulator [K02171]
  K9V56_001605: BlaI/MecI/CopY family transcriptional regulator [K02171]
  K9V56_007895: BlaI/MecI/CopY family transcriptional regulator [K02171]
  K9V56_020685: BlaI/MecI/CopY family transcriptional regulator [K02171]
  bla (K9V56_010135): class A beta-lactamase [K17836; EC 3.5.2.6]
  K9V56_008250: efflux RND transporter periplasmic adaptor subunit [K03585]
  K9V56_008535: efflux RND transporter periplasmic adaptor subunit [K03585]
  K9V56_009630: efflux RND transporter periplasmic adaptor subunit [K03585]
  K9V56_012065: efflux RND transporter periplasmic adaptor subunit [K03585]
  K9V56_012230: efflux RND transporter periplasmic adaptor subunit [K03585]
  K9V56_012335: efflux RND transporter periplasmic adaptor subunit [K03585]
  K9V56_017150: efflux RND transporter periplasmic adaptor subunit [K03585]
  K9V56_008255: efflux RND transporter permease subunit [K18138]
  K9V56_008540: efflux RND transporter permease subunit [K18138]
  K9V56_009635: efflux RND transporter permease subunit [K18138]
  K9V56_012060: efflux RND transporter permease subunit [K18138]
  K9V56_012225: efflux RND transporter permease subunit [K18138]
  K9V56_012330: efflux RND transporter permease subunit [K18138]
  K9V56_017145: efflux RND transporter permease subunit [K18138]
  K9V56_008545: efflux transporter outer membrane subunit [K18139]
  K9V56_011575: efflux transporter outer membrane subunit [K18139]
  K9V56_009650: TolC family outer membrane protein [K12340]
  K9V56_014630: TolC family outer membrane protein [K12340]
  K9V56_005025: penicillin-binding protein 1A [K05366; EC 2.4.99.28, 3.4.16.4]
  K9V56_013535: PBP1A family penicillin-binding protein [K05366; EC 2.4.99.28, 3.4.16.4]
  mrdA (K9V56_022290): penicillin-binding protein 2 [K05515; EC 3.4.16.4]
  K9V56_005480: penicillin-binding protein 2 [K03587; EC 3.4.16.4]
  K9V56_005485: penicillin-binding protein 2 [K03587; EC 3.4.16.4]

Modules complete in this genome:
  beta-Lactam resistance, Bla system (M00627)
